Organism: Oryza glaberrima
Source: PlantRegMap (part 3 of 11)

Genes with the motif in their promoter, continued:
ORGLA03G0060200, ORGLA01G0209800, ORGLA02G0205900, ORGLA02G0178100, ORGLA04G0137000, ORGLA07G0052500, ORGLA06G0265600, ORGLA11G0024800, ORGLA07G0048800, ORGLA07G0042700, EPlOGLG00000012653, ORGLA12G0015200, EPlOGLG00000030427, ORGLA05G0084100, ORGLA01G0292300, EPlOGLG00000025469, ORGLA05G0053100, ORGLA04G0207400, EPlOGLG00000023648, ORGLA07G0189200, ORGLA01G0010500, ORGLA11G0069600, ORGLA05G0067400, EPlOGLG00000035458, EPlOGLG00000018051,
EPlOGLG00000011283, ORGLA08G0034000, ORGLA03G0040400, ORGLA07G0118000, ORGLA08G0135300, ORGLA05G0187300, ORGLA03G0219200, ORGLA04G0124100, ORGLA08G0040500, ORGLA04G0121700, ORGLA09G0100900, EPlOGLG00000002254, ORGLA06G0195700, ORGLA01G0253100, ORGLA03G0166100, ORGLA05G0025400, ORGLA05G0197700, ORGLA09G0070100, ORGLA04G0212700, ORGLA03G0226600, ORGLA01G0185800, ORGLA04G0119100, ORGLA10G0136300, ORGLA09G0080700, ORGLA01G0207700,
ORGLA06G0052000, ORGLA05G0113800, ORGLA08G0133700, EPlOGLG00000020278, ORGLA12G0185100, ORGLA12G0199500, ORGLA09G0122100, ORGLA07G0002600, ORGLA03G0297200, ORGLA07G0073800, ORGLA06G0134200, ORGLA02G0181700, EPlOGLG00000023799, ORGLA01G0245900, EPlOGLG00000028355, ORGLA01G0068000, ORGLA06G0033100, ORGLA07G0140500, ORGLA01G0118200, ORGLA02G0212900, ORGLA08G0166200, EPlOGLG00000041067, ORGLA01G0341100, ORGLA11G0160400, EPlOGLG00000002443,
ORGLA03G0052000, ORGLA01G0222400, ORGLA03G0302600, ORGLA04G0081100, ORGLA05G0046300, ORGLA01G0029000, ORGLA07G0253900, ORGLA02G0298200, EPlOGLG00000016080, ORGLA07G0064300, ORGLA06G0185100, ORGLA03G0236900, ORGLA05G0038400, ORGLA09G0145700, ORGLA03G0189300, EPlOGLG00000031776, ORGLA02G0179900, ORGLA04G0206000, ORGLA03G0371300, ORGLA04G0242600, ORGLA01G0208900, ORGLA07G0132600, ORGLA01G0174300, ORGLA08G0158500, ORGLA10G0139100,
ORGLA02G0068500, ORGLA03G0177900, EPlOGLG00000034633, ORGLA12G0152400, ORGLA01G0073600, EPlOGLG00000021770, EPlOGLG00000040976, EPlOGLG00000004435, ORGLA03G0044600, ORGLA12G0000300, ORGLA06G0281700, ORGLA03G0163300, EPlOGLG00000005925, EPlOGLG00000037091, ORGLA10G0027800, ORGLA01G0190600, ORGLA03G0351700, EPlOGLG00000012340, ORGLA01G0096400, ORGLA03G0228700, ORGLA02G0348600, ORGLA08G0180800, ORGLA05G0029100, ORGLA04G0228700, EPlOGLG00000032943,
ORGLA03G0382600, EPlOGLG00000001737, ORGLA02G0171100, ORGLA03G0348900, ORGLA09G0073000, ORGLA01G0226200, ORGLA04G0187800, ORGLA06G0060300, EPlOGLG00000032682, ORGLA12G0038900, ORGLA03G0364500, ORGLA03G0017500, ORGLA07G0217200, ORGLA09G0082100, ORGLA06G0184700, ORGLA06G0166500, ORGLA04G0253700, ORGLA03G0162200, ORGLA02G0333800, ORGLA09G0108100, EPlOGLG00000004359, ORGLA02G0145100, ORGLA05G0214000, ORGLA09G0139300, ORGLA05G0097700,
ORGLA09G0108800, ORGLA02G0181900, ORGLA03G0321300, ORGLA01G0115800, ORGLA03G0063600, ORGLA09G0096300, ORGLA12G0148600, ORGLA08G0226100, ORGLA05G0202700, ORGLA01G0027800, ORGLA08G0172900, ORGLA03G0241900, ORGLA01G0051200, ORGLA05G0080900, ORGLA06G0054800, ORGLA07G0164000, EPlOGLG00000000835, ORGLA08G0007200, ORGLA03G0125200, ORGLA02G0015700, ORGLA06G0238500, EPlOGLG00000029762, ORGLA03G0158600, ORGLA01G0386800, ORGLA01G0412800,
EPlOGLG00000001856, EPlOGLG00000010929, ORGLA09G0121800, ORGLA07G0259200, ORGLA01G0383400, ORGLA06G0168400, ORGLA02G0009400, ORGLA03G0002500, ORGLA12G0096900, EPlOGLG00000017168, ORGLA09G0167100, EPlOGLG00000034472, ORGLA02G0045400, ORGLA02G0041000, EPlOGLG00000019987, ORGLA05G0037200, ORGLA06G0232100, EPlOGLG00000021319, ORGLA09G0174000, ORGLA11G0092100, ORGLA03G0254000, ORGLA07G0119000, EPlOGLG00000023808, EPlOGLG00000031641, ORGLA01G0002100,
ORGLA08G0041500, ORGLA11G0203600, ORGLA02G0178800, ORGLA12G0182100, ORGLA05G0208000, ORGLA08G0030400, ORGLA12G0041400, ORGLA07G0238000, ORGLA02G0041500, ORGLA02G0163900, ORGLA03G0295400, ORGLA01G0295300, EPlOGLG00000002138, EPlOGLG00000031664, ORGLA07G0054400, EPlOGLG00000019985, EPlOGLG00000034094, EPlOGLG00000023604, ORGLA01G0055200, ORGLA02G0245500, ORGLA08G0069500, ORGLA04G0129800, ORGLA03G0386800, ORGLA01G0064500, ORGLA06G0198000,
ORGLA07G0182500, ORGLA01G0088500, EPlOGLG00000040661, ORGLA01G0286900, ORGLA11G0030600, ORGLA07G0181200, ORGLA08G0011300, ORGLA04G0008000, ORGLA03G0242700, ORGLA01G0083700, ORGLA06G0016900, ORGLA01G0266600, ORGLA11G0055800, ORGLA03G0260800, ORGLA05G0222300, ORGLA05G0092900, ORGLA03G0300200, ORGLA09G0152900, EPlOGLG00000013103, ORGLA02G0219800, ORGLA07G0245300, ORGLA02G0212600, EPlOGLG00000016191, EPlOGLG00000024283, EPlOGLG00000004979,
ORGLA02G0194400, ORGLA09G0101300, ORGLA04G0156900, ORGLA10G0075500, ORGLA07G0105600, EPlOGLG00000031704, ORGLA01G0144700, EPlOGLG00000039291, EPlOGLG00000018522, ORGLA01G0336000, ORGLA01G0389700, EPlOGLG00000041028, ORGLA01G0317100, ORGLA10G0049100, ORGLA06G0172000, ORGLA05G0245800, ORGLA12G0115700, ORGLA10G0080500, ORGLA12G0017500, ORGLA02G0163300, EPlOGLG00000036935, ORGLA08G0171300, ORGLA02G0109800, EPlOGLG00000030018, ORGLA03G0349200,
ORGLA04G0186100, EPlOGLG00000020210, ORGLA01G0056600, ORGLA09G0068400, ORGLA03G0268900, ORGLA04G0091600, ORGLA05G0171300, ORGLA04G0015400, ORGLA01G0183100, ORGLA01G0404200, ORGLA08G0236700, EPlOGLG00000011331, ORGLA11G0073200, ORGLA11G0104600, EPlOGLG00000019114, ORGLA05G0221200, ORGLA10G0082200, ORGLA09G0059400, ORGLA07G0029700, EPlOGLG00000033686, ORGLA03G0105300, EPlOGLG00000021688, ORGLA05G0056000, ORGLA07G0117500, EPlOGLG00000033449,
ORGLA03G0306400, ORGLA06G0084700, EPlOGLG00000011662, ORGLA10G0089200, ORGLA12G0158000, EPlOGLG00000001218, ORGLA07G0147100, EPlOGLG00000033718, ORGLA01G0214000, EPlOGLG00000032712, ORGLA07G0080700, ORGLA12G0192100, ORGLA04G0078500, EPlOGLG00000037693, ORGLA07G0199200, ORGLA10G0095200, ORGLA04G0141800, EPlOGLG00000030176, ORGLA01G0284100, ORGLA07G0069100, ORGLA02G0306000, EPlOGLG00000018626, ORGLA11G0029600, ORGLA07G0133300, ORGLA06G0227300,
ORGLA03G0308800, ORGLA07G0235300, EPlOGLG00000022556, ORGLA02G0271800, EPlOGLG00000000086, ORGLA05G0154500, ORGLA11G0162300, ORGLA02G0058400, ORGLA02G0202200, ORGLA01G0080400, ORGLA01G0273700, EPlOGLG00000018182, ORGLA07G0035100, ORGLA04G0156700, EPlOGLG00000032709, EPlOGLG00000000815, ORGLA07G0058500, ORGLA05G0154700, EPlOGLG00000018290, ORGLA06G0068100, ORGLA12G0016400, ORGLA08G0130900, EPlOGLG00000001303, ORGLA03G0128600, ORGLA03G0020400,
EPlOGLG00000001828, ORGLA06G0039700, ORGLA09G0183800, ORGLA08G0003600, ORGLA03G0382900, ORGLA02G0089800, ORGLA04G0220800, ORGLA06G0202100, ORGLA08G0087600, ORGLA09G0056400, EPlOGLG00000032155, ORGLA03G0247200, EPlOGLG00000005006, EPlOGLG00000025425, ORGLA02G0101400, ORGLA06G0200700, ORGLA02G0055000, ORGLA12G0123300, ORGLA02G0327200, ORGLA03G0367400, ORGLA09G0132100, ORGLA05G0201300, ORGLA01G0007700, ORGLA06G0008600, ORGLA07G0156400,
ORGLA02G0188300, ORGLA01G0059100, EPlOGLG00000029581, ORGLA01G0180700, ORGLA01G0141900, ORGLA07G0027500, ORGLA12G0204300, EPlOGLG00000037570, ORGLA03G0187200, EPlOGLG00000019540, ORGLA01G0032900, EPlOGLG00000014349, ORGLA12G0112600, ORGLA06G0110600, ORGLA06G0064900, ORGLA04G0006600, EPlOGLG00000022108, ORGLA01G0300600, ORGLA02G0354100, ORGLA03G0153900, ORGLA02G0174100, ORGLA05G0059500, ORGLA02G0293100, ORGLA04G0262100, ORGLA02G0324400,
ORGLA06G0228400, EPlOGLG00000033368, EPlOGLG00000030441, ORGLA01G0041600, ORGLA07G0055600, ORGLA07G0082700, ORGLA12G0155900, ORGLA07G0021700, ORGLA02G0072200, ORGLA02G0331400, ORGLA02G0184300, ORGLA09G0058000, ORGLA10G0020500, EPlOGLG00000036142, ORGLA02G0053300, EPlOGLG00000034176, ORGLA12G0025100, ORGLA01G0221700, ORGLA02G0122900, ORGLA06G0048500, ORGLA01G0019100, ORGLA03G0148600, EPlOGLG00000019901, EPlOGLG00000023095, ORGLA06G0118200,
ORGLA02G0077300, ORGLA05G0110600, ORGLA11G0028700, ORGLA06G0140200, ORGLA07G0139700, ORGLA10G0093300, EPlOGLG00000004558, EPlOGLG00000034305, ORGLA08G0044500, ORGLA05G0202100, ORGLA06G0191400, ORGLA12G0040800, ORGLA06G0210800, EPlOGLG00000005912, ORGLA07G0145100, EPlOGLG00000001888, ORGLA06G0288200, ORGLA08G0200200, EPlOGLG00000000961, EPlOGLG00000000837, EPlOGLG00000032390, ORGLA03G0170000, ORGLA12G0149100, ORGLA08G0163900, EPlOGLG00000035559,
ORGLA08G0020100, EPlOGLG00000014605, ORGLA03G0013300, ORGLA01G0207600, ORGLA01G0274900, EPlOGLG00000035286, ORGLA06G0088800, EPlOGLG00000033624, EPlOGLG00000022303, ORGLA07G0253600, ORGLA04G0153200, ORGLA03G0210900, EPlOGLG00000029465, ORGLA02G0032000, ORGLA04G0203500, EPlOGLG00000032928, EPlOGLG00000018547, ORGLA12G0000600, EPlOGLG00000008247, ORGLA06G0017300, ORGLA04G0277600, ORGLA08G0177000, ORGLA01G0155300, ORGLA01G0203800, ORGLA06G0183600,
ORGLA02G0115900, EPlOGLG00000016683, ORGLA07G0098400, ORGLA01G0012600, ORGLA12G0136200, EPlOGLG00000040969, ORGLA06G0187400, ORGLA10G0010600, ORGLA04G0243900, ORGLA06G0205100, ORGLA09G0003500, ORGLA09G0052900, ORGLA07G0167600, EPlOGLG00000020565, ORGLA10G0098100, EPlOGLG00000033199, EPlOGLG00000029620, ORGLA01G0112000, ORGLA02G0100500, EPlOGLG00000033541, ORGLA03G0084100, ORGLA02G0248800, ORGLA05G0096400, ORGLA02G0161400, EPlOGLG00000034028,
ORGLA01G0174600, ORGLA02G0353000, ORGLA03G0095600, ORGLA01G0135600, ORGLA11G0143700, ORGLA10G0024800, ORGLA02G0070600, EPlOGLG00000031454, ORGLA03G0170600, ORGLA06G0175700, EPlOGLG00000002035, ORGLA04G0057100, ORGLA04G0243600, ORGLA04G0122700, ORGLA04G0138800, ORGLA06G0135500, ORGLA01G0265100, ORGLA05G0154600, EPlOGLG00000025441, ORGLA05G0218500, EPlOGLG00000004037, ORGLA06G0177500, EPlOGLG00000033454, ORGLA11G0052000, ORGLA08G0211300,
ORGLA09G0067500, EPlOGLG00000015871, EPlOGLG00000032217, EPlOGLG00000037631, ORGLA04G0205700, ORGLA06G0204900, ORGLA06G0005000, ORGLA02G0096900, ORGLA08G0219000, ORGLA06G0301700, ORGLA04G0178400, ORGLA03G0277700, ORGLA08G0167000, EPlOGLG00000016485, ORGLA02G0297600, ORGLA08G0113100, ORGLA07G0020400, ORGLA07G0075200, ORGLA02G0051700, ORGLA07G0220600, EPlOGLG00000022829, EPlOGLG00000035925, ORGLA02G0360300, ORGLA01G0183000, EPlOGLG00000034768,
ORGLA06G0188600, ORGLA10G0126300, ORGLA11G0183800, ORGLA06G0087400, ORGLA03G0411700, ORGLA06G0275900, ORGLA01G0400100, EPlOGLG00000034520, ORGLA06G0227500, EPlOGLG00000014893, EPlOGLG00000024614, EPlOGLG00000011291, ORGLA08G0195400, ORGLA08G0011500, ORGLA12G0102000, ORGLA10G0146500, ORGLA02G0052000, EPlOGLG00000012372, ORGLA03G0227400, ORGLA05G0012400, ORGLA08G0140300, ORGLA02G0244800, EPlOGLG00000026022, ORGLA08G0094400, ORGLA01G0188600,
ORGLA01G0015500, ORGLA02G0097300, ORGLA04G0190300, ORGLA04G0165900, ORGLA07G0187300, ORGLA08G0196300, ORGLA08G0045900, ORGLA08G0146200, ORGLA12G0092400, ORGLA02G0325600, ORGLA12G0084800, EPlOGLG00000021343, EPlOGLG00000036474, ORGLA01G0311200, ORGLA02G0013900, ORGLA07G0078100, ORGLA11G0010900, ORGLA01G0097700, ORGLA01G0227000, ORGLA08G0166300, ORGLA06G0001800, ORGLA02G0210700, ORGLA08G0071600, EPlOGLG00000024921, ORGLA07G0121100,
ORGLA06G0041300, EPlOGLG00000002850, ORGLA02G0194500, EPlOGLG00000015995, ORGLA09G0133900, ORGLA07G0045300, ORGLA04G0176600, ORGLA08G0175700, ORGLA05G0113300, EPlOGLG00000019791, EPlOGLG00000041133, ORGLA06G0000100, ORGLA04G0130600, EPlOGLG00000019092, ORGLA07G0190000, ORGLA08G0170600, EPlOGLG00000028637, ORGLA08G0077400, EPlOGLG00000019697, ORGLA02G0304800, ORGLA05G0019400, ORGLA09G0012700, EPlOGLG00000034453, ORGLA07G0017300, ORGLA08G0003300,
ORGLA02G0103300, ORGLA10G0092500, ORGLA04G0144900, EPlOGLG00000015450, EPlOGLG00000020459, ORGLA08G0000200, ORGLA03G0332500, ORGLA06G0053400, ORGLA09G0117900, ORGLA04G0075800, ORGLA05G0077600, ORGLA03G0407900, ORGLA05G0100900, ORGLA10G0099000, ORGLA04G0142000, ORGLA04G0012400, EPlOGLG00000032408, EPlOGLG00000024501, EPlOGLG00000038846, ORGLA12G0128000, EPlOGLG00000002908, ORGLA10G0047300, ORGLA06G0180600, ORGLA06G0104000, ORGLA03G0302900,
EPlOGLG00000004798, ORGLA07G0124900, EPlOGLG00000018164, ORGLA07G0161000, ORGLA03G0202300, ORGLA10G0003500, ORGLA06G0258000, EPlOGLG00000034636, ORGLA08G0153500, ORGLA06G0081800, EPlOGLG00000034065, ORGLA10G0006100, ORGLA01G0099900, ORGLA09G0103000, ORGLA06G0071200, ORGLA03G0054500, ORGLA07G0258600, ORGLA01G0333400, ORGLA04G0120400, ORGLA08G0140200, ORGLA12G0178100, ORGLA04G0049100, EPlOGLG00000014703, EPlOGLG00000001569, EPlOGLG00000040806,
ORGLA09G0143700, ORGLA01G0153700, ORGLA03G0136400, ORGLA01G0376400, ORGLA01G0334200, ORGLA08G0134300, ORGLA09G0138400, ORGLA03G0129500, ORGLA01G0059700, EPlOGLG00000005462, EPlOGLG00000034261, ORGLA11G0200800, ORGLA03G0157800, ORGLA09G0118500, ORGLA10G0098900, ORGLA04G0075100, ORGLA02G0220600, ORGLA12G0039200, ORGLA05G0039900, ORGLA02G0278400, ORGLA08G0094900, ORGLA05G0030200, EPlOGLG00000000829, ORGLA09G0052700, ORGLA10G0051100,
ORGLA02G0214400, ORGLA02G0189000, ORGLA09G0065800, ORGLA06G0197800, ORGLA07G0175600, ORGLA02G0252600, ORGLA11G0149400, ORGLA01G0402800, ORGLA12G0159500, ORGLA07G0170400, ORGLA01G0403200, ORGLA06G0077000, ORGLA02G0255400, ORGLA01G0030400, ORGLA03G0024100, EPlOGLG00000019374, EPlOGLG00000038657, ORGLA03G0055100, ORGLA07G0220900, ORGLA06G0073100, ORGLA12G0206700, ORGLA04G0174400, ORGLA10G0126200, ORGLA08G0017800, ORGLA12G0148100,
ORGLA02G0235800, ORGLA08G0031100, ORGLA08G0232800, EPlOGLG00000009490, EPlOGLG00000032185, ORGLA03G0009900, ORGLA10G0112600, ORGLA04G0096300, ORGLA06G0220200, ORGLA03G0113000, ORGLA02G0177100, ORGLA06G0146300, EPlOGLG00000019833, ORGLA09G0068300, ORGLA10G0029800, ORGLA11G0071500, ORGLA07G0131300, ORGLA10G0111100, ORGLA04G0160800, ORGLA12G0185200, ORGLA05G0168500, EPlOGLG00000034836, EPlOGLG00000019069, EPlOGLG00000018924, ORGLA11G0135500,
ORGLA05G0048400, ORGLA02G0009900, ORGLA02G0187100, ORGLA02G0215800, EPlOGLG00000000834, EPlOGLG00000035850, EPlOGLG00000021324, ORGLA10G0124900, ORGLA03G0382700, ORGLA12G0174200, ORGLA08G0149300, PFK, ORGLA11G0106200, ORGLA02G0340600, ORGLA05G0008500, ORGLA02G0212300, ORGLA05G0098600, ORGLA05G0043500, ORGLA08G0092600, ORGLA04G0133700, EPlOGLG00000029572, ORGLA01G0401600, ORGLA07G0203100, ORGLA01G0388800, ORGLA01G0026100,
ORGLA03G0279900, ORGLA02G0353100, ORGLA09G0028900, ORGLA07G0172400, ORGLA08G0132000, ORGLA01G0056400, ORGLA01G0287400, EPlOGLG00000010695, EPlOGLG00000006932, ORGLA07G0267000, ORGLA09G0006500, EPlOGLG00000034372, ORGLA03G0387700, ORGLA12G0158900, ORGLA11G0209800, ORGLA06G0134400, ORGLA05G0131300, ORGLA01G0105500, ORGLA12G0101200, EPlOGLG00000040689, ORGLA04G0134300, EPlOGLG00000003897, ORGLA06G0210000, ORGLA03G0292100, ORGLA04G0095800,
ORGLA05G0007400, ORGLA01G0005400, ORGLA07G0224100, ORGLA12G0207000, ORGLA04G0225500, ORGLA06G0049800, ORGLA08G0077300, ORGLA03G0181100, ORGLA10G0012000, EPlOGLG00000010273, ORGLA01G0213800, ORGLA03G0250000, EPlOGLG00000033851, ORGLA10G0057800, ORGLA09G0048000, EPlOGLG00000034939, ORGLA06G0204800, ORGLA12G0065600, ORGLA07G0048500, ORGLA02G0108800, ORGLA03G0032300, ORGLA07G0052300, ORGLA06G0077800, ORGLA02G0335000, ORGLA04G0046300,
ORGLA02G0203200, EPlOGLG00000018796, EPlOGLG00000031688, ORGLA01G0078200, ORGLA07G0038900, EPlOGLG00000001490, ORGLA05G0058000, EPlOGLG00000021095, ORGLA03G0290200, ORGLA04G0114500, ORGLA09G0114900, ORGLA12G0062900, ORGLA09G0089300, EPlOGLG00000027071, ORGLA12G0120500, ORGLA05G0163100, ORGLA11G0207400, ORGLA03G0122700, ORGLA07G0244400, EPlOGLG00000019971, ORGLA08G0049700, ORGLA04G0023000, ORGLA07G0209900, ORGLA07G0212000, ORGLA04G0232600,
ORGLA10G0024700, EPlOGLG00000019918, ORGLA06G0209800, ORGLA12G0080900, ORGLA03G0177500, ORGLA11G0096000, EPlOGLG00000036143, ORGLA01G0096300, ORGLA11G0058900, ORGLA05G0139300, ORGLA02G0169800, EPlOGLG00000025174, ORGLA01G0071600, ORGLA12G0161700, ORGLA07G0163400, ORGLA07G0236600, ORGLA10G0145200, ORGLA11G0162900, ORGLA01G0125900, ORGLA01G0270500, ORGLA07G0157600, ORGLA08G0226600, EPlOGLG00000006333, ORGLA06G0052100, ORGLA03G0411200,
ORGLA03G0006800, ORGLA08G0123400, ORGLA03G0071000, EPlOGLG00000038030, ORGLA04G0261300, EPlOGLG00000008516, ORGLA06G0290300, ORGLA09G0033300, ORGLA05G0153700, ORGLA06G0072700, ORGLA06G0051700, EPlOGLG00000014732, ORGLA05G0033500, ORGLA01G0223200, ORGLA10G0124200, ORGLA08G0084000, ORGLA07G0080100, EPlOGLG00000032426, ORGLA03G0115600, ORGLA03G0415600, ORGLA02G0345200, EPlOGLG00000028076, ORGLA03G0170100, ORGLA11G0149900, ORGLA03G0156500,
ORGLA01G0160800, ORGLA02G0017700, EPlOGLG00000021826, ORGLA09G0155400, EPlOGLG00000032624, ORGLA02G0271100, ORGLA06G0208000, ORGLA03G0312600, EPlOGLG00000018605, EPlOGLG00000003990, ORGLA05G0232600, ORGLA06G0177700, ORGLA05G0228300, ORGLA04G0056900, ORGLA09G0026300, ORGLA09G0044400, ORGLA07G0082600, ORGLA12G0036700, EPlOGLG00000006339, EPlOGLG00000003115, ORGLA02G0137600, ORGLA12G0157700, ORGLA04G0092000, ORGLA08G0098500, ORGLA08G0192200,
ORGLA01G0285300, ORGLA06G0284200, ORGLA06G0062500, ORGLA04G0200200, ORGLA08G0101800, ORGLA06G0040000, ORGLA06G0072500, ORGLA02G0124000, ORGLA12G0023100, EPlOGLG00000001615, ORGLA12G0110100, ORGLA02G0229000, ORGLA08G0158200, ORGLA10G0097700, ORGLA01G0144100, ORGLA07G0180200, EPlOGLG00000026162, ORGLA02G0087300, ORGLA01G0300800, ORGLA11G0214400, ORGLA05G0058700, ORGLA05G0191000, ORGLA01G0310300, ORGLA05G0037700, EPlOGLG00000026975,
ORGLA07G0145400, ORGLA04G0165400, ORGLA07G0233100, ORGLA08G0013000, ORGLA05G0066900, ORGLA03G0360600, ORGLA02G0030500, ORGLA04G0068300, ORGLA04G0123800, ORGLA06G0294900, EPlOGLG00000027891, ORGLA10G0065400, ORGLA03G0262900, ORGLA02G0197300, EPlOGLG00000012381, EPlOGLG00000016582, ORGLA01G0353700, ORGLA07G0038000, ORGLA10G0018700, EPlOGLG00000033856, ORGLA03G0172400, ORGLA02G0061000, ORGLA08G0230400, ORGLA03G0320700, ORGLA07G0154700,
ORGLA02G0038100, ORGLA01G0096000, ORGLA09G0001100, ORGLA06G0176100, ORGLA05G0226200, ORGLA09G0039200, EPlOGLG00000039725, ORGLA05G0101600, EPlOGLG00000029354, ORGLA06G0234400, ORGLA08G0038800, ORGLA07G0186600, EPlOGLG00000033962, ORGLA02G0090100, ORGLA01G0114500, EPlOGLG00000021946, ORGLA01G0090600, ORGLA05G0232700, ORGLA02G0311600, ORGLA06G0297600, EPlOGLG00000003149, ORGLA03G0241000, ORGLA11G0207600, EPlOGLG00000016437, ORGLA01G0302900,
ORGLA03G0288800, EPlOGLG00000001716, EPlOGLG00000025468, ORGLA01G0406500, ORGLA03G0386000, ORGLA02G0244700, ORGLA01G0254400, ORGLA05G0139100, ORGLA11G0040500, EPlOGLG00000022744, ORGLA11G0130500, ORGLA12G0041100, ORGLA06G0254900, ORGLA03G0183500, ORGLA02G0336100, ORGLA08G0230300, ORGLA01G0018300, ORGLA10G0053200, ORGLA12G0027400, ORGLA03G0410600, ORGLA07G0187600, EPlOGLG00000001874, ORGLA11G0108400, ORGLA02G0160200, ORGLA02G0176300,
ORGLA01G0123200, ORGLA06G0010700, ORGLA04G0098800, ORGLA01G0203500, ORGLA07G0134400, EPlOGLG00000016447, ORGLA01G0081700, ORGLA04G0234700, ORGLA02G0216600, ORGLA06G0074600, ORGLA01G0045800, ORGLA04G0022300, ORGLA07G0091600, ORGLA09G0180000, EPlOGLG00000031519, ORGLA01G0173500, ORGLA02G0303600, ORGLA04G0091200, ORGLA08G0133000, EPlOGLG00000004974, ORGLA11G0153800, EPlOGLG00000032695, EPlOGLG00000023681, EPlOGLG00000014254, ORGLA01G0131600,
ORGLA04G0078800, ORGLA09G0070400, EPlOGLG00000034498, EPlOGLG00000032941, ORGLA06G0082500, ORGLA05G0107500, ORGLA06G0207600, ORGLA01G0273800, ORGLA06G0083100, ORGLA10G0058300, EPlOGLG00000018618, ORGLA05G0001900, ORGLA09G0107500, EPlOGLG00000010696, ORGLA10G0120000, ORGLA07G0125200, ORGLA12G0047900, ORGLA06G0221900, EPlOGLG00000033429, ORGLA12G0048900, ORGLA03G0364700, EPlOGLG00000033489, ORGLA07G0196000, EPlOGLG00000034171, ORGLA09G0061400,
ORGLA11G0071400, ORGLA12G0094600, ORGLA10G0064900, ORGLA05G0145100, ORGLA08G0084700, ORGLA03G0052100, ORGLA12G0006300, ORGLA12G0125700, ORGLA02G0295700, ORGLA07G0144500, EPlOGLG00000019740, ORGLA01G0316400, EPlOGLG00000014668, ORGLA08G0193900, EPlOGLG00000013793, ORGLA11G0121400, EPlOGLG00000018759, ORGLA03G0224400, ORGLA06G0095200, ORGLA07G0081100, ORGLA09G0121200, ORGLA03G0307500, ORGLA03G0172900, ORGLA04G0167900, EPlOGLG00000001995,
EPlOGLG00000020040, EPlOGLG00000010453, EPlOGLG00000021141, ORGLA07G0214200, EPlOGLG00000016736, ORGLA01G0115500, EPlOGLG00000022977, ORGLA04G0231300, ORGLA08G0194500, ORGLA07G0162300, ORGLA02G0209000, ORGLA05G0185800, ORGLA05G0073200, ORGLA07G0024200, ORGLA09G0155600, ORGLA02G0131200, EPlOGLG00000032654, ORGLA03G0007600, ORGLA12G0167400, EPlOGLG00000023954, ORGLA05G0094700, ORGLA04G0164500, ORGLA01G0385500, EPlOGLG00000021322, EPlOGLG00000034309,
ORGLA04G0124800, ORGLA05G0119000, ORGLA05G0000800, ORGLA01G0400000, ORGLA06G0286600, ORGLA02G0166100, ORGLA03G0301900, EPlOGLG00000011247, ORGLA08G0192700, ORGLA07G0028500, ORGLA09G0055000, ORGLA07G0166200, ORGLA08G0179300, ORGLA02G0212200, EPlOGLG00000028119, ORGLA01G0092200, EPlOGLG00000001915, ORGLA06G0041100, EPlOGLG00000019382, EPlOGLG00000004044, ORGLA10G0140800, ORGLA07G0021300, ORGLA07G0229800, ORGLA01G0039800, EPlOGLG00000019370,
EPlOGLG00000038164, ORGLA06G0052400, EPlOGLG00000030248, ORGLA06G0008100, ORGLA05G0105900, ORGLA09G0040600, ORGLA09G0017600, ORGLA04G0071900, ORGLA09G0118300, ORGLA05G0190900, ORGLA08G0190600, ORGLA11G0149000, ORGLA01G0003900, EPlOGLG00000030411, EPlOGLG00000013654, EPlOGLG00000033860, ORGLA06G0082600, ORGLA06G0126500, EPlOGLG00000015028, ORGLA07G0000900, ORGLA02G0164900, ORGLA03G0066600, ORGLA12G0047600, EPlOGLG00000005420, ORGLA12G0002700,
ORGLA01G0224100, ORGLA01G0019000, ORGLA03G0138700, ORGLA01G0094800, ORGLA12G0165700, ORGLA12G0136900, EPlOGLG00000021964, ORGLA05G0224500, ORGLA02G0259300, ORGLA11G0128400, ORGLA03G0242300, ORGLA01G0186900, ORGLA08G0080700, ORGLA03G0124200, EPlOGLG00000015686, ORGLA03G0334300, ORGLA03G0322800, ORGLA04G0104100, ORGLA06G0240900, ORGLA05G0074500, EPlOGLG00000005003, ORGLA08G0094700, EPlOGLG00000022625, EPlOGLG00000015212, EPlOGLG00000032460,
ORGLA09G0177800, ORGLA07G0074600, EPlOGLG00000032249, ORGLA08G0116500, EPlOGLG00000025492, ORGLA02G0108300, ORGLA04G0011900, ORGLA01G0370500, ORGLA09G0065700, ORGLA02G0323900, EPlOGLG00000002521, ORGLA01G0207300, ORGLA07G0149900, ORGLA05G0216000, ORGLA02G0337700, ORGLA02G0036100, ORGLA01G0358700, ORGLA03G0009600, ORGLA06G0110400, ORGLA06G0140000, ORGLA02G0343700, ORGLA04G0149100, ORGLA02G0097100, ORGLA03G0041400, EPlOGLG00000023152,
ORGLA11G0022700, EPlOGLG00000022078, EPlOGLG00000028921, ORGLA07G0199300, ORGLA05G0025600, EPlOGLG00000007061, ORGLA06G0183400, ORGLA04G0104800, ORGLA02G0094700, ORGLA07G0201900, EPlOGLG00000011398, ORGLA03G0196800, EPlOGLG00000031716, EPlOGLG00000000039, ORGLA07G0204700, EPlOGLG00000032200, EPlOGLG00000008096, EPlOGLG00000020997, ORGLA11G0177300, ORGLA02G0173300, ORGLA02G0108500, EPlOGLG00000007316, ORGLA08G0064900, EPlOGLG00000010159, EPlOGLG00000026508,
ORGLA11G0146600, ORGLA06G0202700, EPlOGLG00000035525, ORGLA11G0219200, ORGLA07G0169900, ORGLA02G0176100, ORGLA02G0218400, EPlOGLG00000032555, ORGLA10G0123700, EPlOGLG00000023970, ORGLA11G0160300, EPlOGLG00000025336, ORGLA05G0026600, ORGLA05G0207000, ORGLA02G0243300, ORGLA02G0006800, ORGLA09G0180900, ORGLA04G0175300, EPlOGLG00000035927, ORGLA04G0232500, ORGLA11G0163500, ORGLA01G0104800, ORGLA02G0046200, ORGLA06G0169800, ORGLA10G0004300,
EPlOGLG00000001204, EPlOGLG00000032201, ORGLA06G0048400, ORGLA03G0049700, ORGLA01G0127500, EPlOGLG00000032436, ORGLA08G0229400, ORGLA05G0165800, EPlOGLG00000033810, ORGLA11G0081300, ORGLA11G0059100, EPlOGLG00000017324, ORGLA07G0220100, EPlOGLG00000015585, ORGLA11G0015900, ORGLA07G0095400, ORGLA01G0046500, ORGLA10G0108200, ORGLA12G0095400, ORGLA02G0310400, EPlOGLG00000001066, ORGLA01G0220000, EPlOGLG00000038166, ORGLA11G0210400, ORGLA07G0067200,
ORGLA01G0016700, ORGLA06G0073400, EPlOGLG00000034274, ORGLA01G0088700, EPlOGLG00000035434, ORGLA11G0103300, ORGLA04G0133400, ORGLA11G0043100, ORGLA05G0209800, ORGLA12G0154700, ORGLA02G0046800, ORGLA06G0278800, ORGLA03G0019400, EPlOGLG00000013050, ORGLA06G0257000, EPlOGLG00000019477, ORGLA11G0076500, ORGLA10G0134400, EPlOGLG00000021118, ORGLA04G0255800, ORGLA01G0319600, ORGLA02G0005100, ORGLA04G0124600, ORGLA10G0064100, ORGLA12G0167300,
ORGLA12G0030100, ORGLA07G0246500, EPlOGLG00000016864, ORGLA01G0407700, ORGLA11G0129700, ORGLA03G0194600, ORGLA10G0127900, ORGLA03G0272900, ORGLA02G0024500, ORGLA02G0147800, ORGLA01G0171200, ORGLA02G0340300, ORGLA08G0159300, ORGLA01G0328900, ORGLA04G0278800, EPlOGLG00000025379, ORGLA06G0006300, ORGLA10G0097100, ORGLA02G0041100, EPlOGLG00000002201, ORGLA01G0125500, ORGLA02G0179600, ORGLA11G0129500, ORGLA12G0198100, ORGLA07G0134200,
EPlOGLG00000039568, ORGLA01G0350400, ORGLA02G0145200, ORGLA08G0059000, EPlOGLG00000010336, ORGLA01G0280000, ORGLA07G0038200, ORGLA08G0222100, EPlOGLG00000030087, ORGLA01G0045700, ORGLA06G0036700, ORGLA04G0190400, ORGLA03G0157000, EPlOGLG00000009500, ORGLA06G0288400, ORGLA07G0117000, ORGLA10G0065600, ORGLA02G0020800, ORGLA03G0310000, ORGLA01G0149700, ORGLA12G0066500, ORGLA09G0076800, ORGLA02G0195100, ORGLA01G0387300, EPlOGLG00000019472,
EPlOGLG00000009431, ORGLA01G0096800, ORGLA03G0098800, ORGLA02G0153700, ORGLA03G0362500, ORGLA12G0081300, EPlOGLG00000021291, ORGLA08G0071200, ORGLA01G0180000, ORGLA06G0166000, ORGLA02G0227000, ORGLA03G0196200, ORGLA05G0197300, EPlOGLG00000025762, ORGLA01G0013800, ORGLA05G0152200, MED20, ORGLA03G0082400, ORGLA11G0028100, ORGLA06G0064700, ORGLA11G0109900, ORGLA08G0216100, ORGLA12G0139600, ORGLA08G0164900, ORGLA11G0133600,
ORGLA03G0137300, ORGLA06G0228600, ORGLA03G0290600, ORGLA03G0266200, ORGLA02G0247500, ORGLA06G0062200, ORGLA04G0135800, ORGLA03G0408600, ORGLA05G0190300, ORGLA06G0010500, ORGLA11G0182700, ORGLA09G0162100, ORGLA12G0172100, ORGLA02G0170800, ORGLA03G0102900, ORGLA04G0248200, ORGLA08G0190100, ORGLA09G0115600, ORGLA06G0229100, ORGLA12G0080100, EPlOGLG00000010877, ORGLA02G0205700, ORGLA11G0217800, ORGLA05G0219900, ORGLA06G0039000,
ORGLA11G0134200, EPlOGLG00000033840, EPlOGLG00000024185, ORGLA01G0141500, ORGLA01G0360900, ORGLA07G0174500, ORGLA08G0164300, ORGLA10G0109200, ORGLA09G0155800, ORGLA04G0240800, ORGLA02G0093200, ORGLA03G0239400, ORGLA01G0333000, EPlOGLG00000032948, EPlOGLG00000030249, EPlOGLG00000001785, ORGLA02G0075200, ORGLA07G0265200, EPlOGLG00000035021, ORGLA04G0277900, ORGLA06G0145700, ORGLA07G0040700, EPlOGLG00000029622, ORGLA10G0069500, ORGLA06G0039100,
ORGLA06G0179700, EPlOGLG00000001059, ORGLA07G0203400, EPlOGLG00000010752, ORGLA06G0193000, ORGLA05G0170600, EPlOGLG00000001735, ORGLA07G0081800, ORGLA07G0048900, ORGLA11G0161000, EPlOGLG00000030339, ORGLA04G0039300, EPlOGLG00000002510, EPlOGLG00000016427, ORGLA06G0228300, ORGLA09G0068100, ORGLA06G0016300, ORGLA02G0299900, EPlOGLG00000027104, EPlOGLG00000016011, EPlOGLG00000020223, ORGLA04G0004200, EPlOGLG00000005616, EPlOGLG00000033156, EPlOGLG00000007736,
EPlOGLG00000019908, ORGLA04G0084800, ORGLA06G0161100, ORGLA12G0200900, EPlOGLG00000038207, EPlOGLG00000033481, ORGLA02G0103100, EPlOGLG00000008293, ORGLA12G0150500, ORGLA01G0151600, ORGLA02G0350600, EPlOGLG00000033583, ORGLA04G0267000, ORGLA03G0387200, ORGLA06G0165500, ORGLA06G0135400, ORGLA07G0059400, ORGLA04G0166000, EPlOGLG00000013950, EPlOGLG00000032238, ORGLA01G0256700, ORGLA04G0137600, EPlOGLG00000007093, ORGLA11G0142000, ORGLA08G0032000,
ORGLA02G0154700, ORGLA03G0201700, ORGLA01G0061900, EPlOGLG00000020885, ORGLA12G0024600, EPlOGLG00000002511, ORGLA03G0079900, ORGLA12G0089500, ORGLA11G0116400, EPlOGLG00000032758, ORGLA11G0142300, ORGLA08G0217500, ORGLA08G0062200, ORGLA01G0181300, ORGLA08G0212600, ORGLA06G0142200, ORGLA08G0027300, ORGLA06G0071800, EPlOGLG00000032744, ORGLA03G0004900, EPlOGLG00000020060, ORGLA06G0046000, ORGLA06G0181700, ORGLA02G0277200, ORGLA12G0088000

Regulon: ORGLA05G0109500 targets
